Pathway: Valine, leucine and isoleucine biosynthesis - Pandoraea fibrosis
KEGG pathway pfib00290
Organism: Pandoraea fibrosis (Prokaryotes > Bacteria > Betaproteobacteria > Pandoraea)
The steps and any description are KEGG's general ones. This genome's genes are matched to them by orthology.
Class: Metabolism > Amino acid metabolism

## Valine/isoleucine biosynthesis, pyruvate => valine / 2-oxobutanoate => isoleucine (module M00019, complete in this genome)
1) Pyruvate => (S)-2-Acetolactate. (S)-2-Acetolactate + CO2 <=> 2 Pyruvate (R00226, EC 2.2.1.6). Catalysed by acetolactate synthase I/II/III large subunit: PI93_020975, ilvB (PI93_014430), PI93_022260, PI93_020540, PI93_013070; acetolactate synthase I/III small subunit: ilvN (PI93_013075).
2) (S)-2-Acetolactate <=> 3-Hydroxy-3-methyl-2-oxobutanoic acid (R05071, EC 1.1.1.86). Catalysed by ketol-acid reductoisomerase: ilvC (PI93_013080).
3) 3-Hydroxy-3-methyl-2-oxobutanoic acid <=> (R)-2,3-Dihydroxy-3-methylbutanoate. (R)-2,3-Dihydroxy-3-methylbutanoate + NADP+ <=> 3-Hydroxy-3-methyl-2-oxobutanoic acid + NADPH + H+ (R04440, EC 1.1.1.86). Catalysed by ketol-acid reductoisomerase: ilvC.
- Alternative to steps 2-3: (S)-2-Acetolactate => (R)-2,3-Dihydroxy-3-methylbutanoate. (R)-2,3-Dihydroxy-3-methylbutanoate + NADP+ <=> (S)-2-Acetolactate + NADPH + H+ (R04439, EC 1.1.1.86). Catalysed by ketol-acid reductoisomerase: ilvC.
4) (R)-2,3-Dihydroxy-3-methylbutanoate => 3-Methyl-2-oxobutanoic acid. (R)-2,3-Dihydroxy-3-methylbutanoate <=> 3-Methyl-2-oxobutanoic acid + H2O (R04441, EC 4.2.1.9). Catalysed by dihydroxy-acid dehydratase: ilvD (PI93_022040), ilvD (PI93_022045), PI93_012230.
5) 3-Methyl-2-oxobutanoic acid => L-Valine. L-Valine + 2-Oxoglutarate <=> 3-Methyl-2-oxobutanoic acid + L-Glutamate (R01214, EC 2.6.1.42). Catalysed by branched-chain amino acid aminotransferase: PI93_002995.
6) New starting compound: 2-Oxobutanoate => (S)-2-Aceto-2-hydroxybutanoate. Pyruvate + 2-Oxobutanoate <=> (S)-2-Aceto-2-hydroxybutanoate + CO2 (R08648, EC 2.2.1.6). Catalysed by acetolactate synthase I/II/III large subunit: PI93_020975, ilvB, PI93_022260, PI93_020540, PI93_013070; acetolactate synthase I/III small subunit: ilvN.
7) (S)-2-Aceto-2-hydroxybutanoate <=> (R)-3-Hydroxy-3-methyl-2-oxopentanoate (R05069, EC 1.1.1.86). Catalysed by ketol-acid reductoisomerase: ilvC.
8) (R)-3-Hydroxy-3-methyl-2-oxopentanoate <=> (R)-2,3-Dihydroxy-3-methylpentanoate. (R)-2,3-Dihydroxy-3-methylpentanoate + NADP+ <=> (R)-3-Hydroxy-3-methyl-2-oxopentanoate + NADPH + H+ (R05068, EC 1.1.1.86). Catalysed by ketol-acid reductoisomerase: ilvC.
9) (R)-2,3-Dihydroxy-3-methylpentanoate => (S)-3-Methyl-2-oxopentanoic acid. (R)-2,3-Dihydroxy-3-methylpentanoate <=> (S)-3-Methyl-2-oxopentanoic acid + H2O (R05070, EC 4.2.1.9). Catalysed by dihydroxy-acid dehydratase: ilvD, PI93_012230.
10) (S)-3-Methyl-2-oxopentanoic acid => L-Isoleucine. L-Isoleucine + 2-Oxoglutarate <=> (S)-3-Methyl-2-oxopentanoic acid + L-Glutamate (R02199, EC 2.6.1.42). Catalysed by branched-chain amino acid aminotransferase: PI93_002995.

## Leucine biosynthesis, 2-oxoisovalerate => 2-oxoisocaproate (module M00432, complete in this genome)
1) 3-Methyl-2-oxobutanoic acid + Acetyl-CoA => alpha-Isopropylmalate. alpha-Isopropylmalate + CoA <=> Acetyl-CoA + 3-Methyl-2-oxobutanoic acid + H2O (R01213, EC 2.3.3.13). Catalysed by 2-isopropylmalate synthase: leuA (PI93_003380), PI93_013100.
2) alpha-Isopropylmalate <=> (2R,3S)-3-Isopropylmalate. alpha-Isopropylmalate <=> 2-Isopropylmaleate + H2O (R03968, EC 4.2.1.33). Catalysed by 3-isopropylmalate/(R)-2-methylmalate dehydratase large subunit: PI93_011045, PI93_011920, PI93_018990, leuC (PI93_018245); 3-isopropylmalate/(R)-2-methylmalate dehydratase small subunit: PI93_011925, leuD (PI93_018235). Then: (2R,3S)-3-Isopropylmalate <=> 2-Isopropylmaleate + H2O (R04001, EC 4.2.1.33). Catalysed by 3-isopropylmalate/(R)-2-methylmalate dehydratase large subunit: PI93_011045, PI93_011920, PI93_018990, leuC; 3-isopropylmalate/(R)-2-methylmalate dehydratase small subunit: PI93_011925, leuD.
3) (2R,3S)-3-Isopropylmalate => 4-Methyl-2-oxopentanoate. (2R,3S)-3-Isopropylmalate + NAD+ <=> (2S)-2-Isopropyl-3-oxosuccinate + NADH + H+ (R04426, EC 1.1.1.85). Catalysed by 3-isopropylmalate dehydrogenase: leuB (PI93_018230). Then: 4-Methyl-2-oxopentanoate + CO2 <=> (2S)-2-Isopropyl-3-oxosuccinate (R01652). Non-enzymatic.

## Isoleucine biosynthesis, pyruvate => 2-oxobutanoate (module M00535, partly present)
1) Pyruvate => (R)-2-Methylmalate. Reaction R07399. No gene is listed for this step.
2) (R)-2-Methylmalate => 2-Methylmaleate. (R)-2-Methylmalate <=> 2-Methylmaleate + H2O (R03896, EC 4.2.1.35). Catalysed by 3-isopropylmalate/(R)-2-methylmalate dehydratase large subunit: PI93_011045, PI93_011920, PI93_018990, leuC; 3-isopropylmalate/(R)-2-methylmalate dehydratase small subunit: PI93_011925, leuD.
3) 2-Methylmaleate => D-erythro-3-Methylmalate. 2-Methylmaleate + H2O <=> D-erythro-3-Methylmalate (R03898, EC 4.2.1.35). Catalysed by 3-isopropylmalate/(R)-2-methylmalate dehydratase large subunit: PI93_011045, PI93_011920, PI93_018990, leuC; 3-isopropylmalate/(R)-2-methylmalate dehydratase small subunit: PI93_011925, leuD.
4) D-erythro-3-Methylmalate => 2-Oxobutanoate. 2-Oxobutanoate + CO2 + NADH + H+ <=> D-erythro-3-Methylmalate + NAD+ (R00994, EC 1.1.1.85). Catalysed by 3-isopropylmalate dehydrogenase: leuB.

## Further reactions
- L-Threonine => 2-Oxobutanoate. L-Threonine <=> 2-Oxobutanoate + Ammonia (R00996, EC 4.3.1.19). Catalysed by threonine dehydratase: PI93_013860, ilvA (PI93_003900).
- 3-Methyl-2-oxobutanoic acid <=> L-Valine. L-Valine + Pyruvate <=> 3-Methyl-2-oxobutanoic acid + L-Alanine (R01215, EC 2.6.1.66). Catalysed by alanine-synthesizing transaminase: PI93_016845.
- L-Leucine <=> 4-Methyl-2-oxopentanoate. L-Leucine + 2-Oxoglutarate <=> 4-Methyl-2-oxopentanoate + L-Glutamate (R01090, EC 2.6.1.42). Catalysed by branched-chain amino acid aminotransferase: PI93_002995.

## Modules complete in this genome
- Valine/isoleucine biosynthesis, pyruvate => valine / 2-oxobutanoate => isoleucine (M00019)
- Isoleucine biosynthesis, threonine => 2-oxobutanoate => isoleucine (M00570)
- Leucine biosynthesis, 2-oxoisovalerate => 2-oxoisocaproate (M00432)
